Valine, leucine and isoleucine biosynthesis in Olsenella sp. Marseille-P2300 (metagenomic species pangenome msp_0873)
Subsystem of Gut microbiome atlas model msp_0873, a genome-scale metabolic model of Olsenella sp. Marseille-P2300 (metagenomic species pangenome msp_0873). It holds 13 reactions.
The model file names no subsystems; reactions are grouped by the subsystem or pathway that their identifiers have in BiGG, VMH, KEGG or MetaCyc, so a group may be only a fragment of its pathway.

1. rxn00735, EC 1.1.1.85
   NADH + CO2 + 2-Oxobutyrate ⇌ NAD + D-erythro-3-Methylmalate  (cytosol)

2. rxn02751
   H2O + Citraconate ⇌ D-erythro-3-Methylmalate  (cytosol)

3. L-Valine:pyruvate aminotransferase, EC 2.6.1.66
   Pyruvate + L-Valine ⇌ L-Alanine + 3-Methyl-2-oxobutanoate  (cytosol)

4. 3-Carboxy-3-hydroxy-4-methylpentanoate 3-methyl-2-oxobutanoate-lyase, EC 2.3.3.13, 4.1.3.12
   H2O + Acetyl-CoA + 3-Methyl-2-oxobutanoate → CoA + H+ + 2-Isopropylmalate  (cytosol)

5. 2-Isopropylmalate hydro-lyase, EC 4.2.1.33
   2-Isopropylmalate ⇌ H2O + 2-Isopropylmaleate  (cytosol)

6. 3-Isopropylmalate hydro-lyase, EC 4.2.1.33
   3-Isopropylmalate ⇌ H2O + 2-Isopropylmaleate  (cytosol)

7. (R)-2-Methylmalate hydro-lyase, EC 4.2.1.35
   D-Citramalate ⇌ H2O + Citraconate  (cytosol)

8. 3-Isopropylmalate:NAD+ oxidoreductase, EC 1.1.1.85
   NAD + 3-Isopropylmalate ⇌ NADH + H+ + 2-isopropyl-3-oxosuccinate  (cytosol)

9. (R)-2,3-Dihydroxy-3-methylbutanoate:NADP+ oxidoreductase, EC 1.1.1.86
   NADPH + H+ + 2-Oxo-3-hydroxyisovalerate → NADP + 2,3-Dihydroxy-isovalerate  (cytosol)

10. 2-aceto-2-hydroxybutanoate synthase, EC 4.1.3.18
   Pyruvate + H+ + 2-Oxobutyrate → CO2 + 2-Aceto-2-hydroxybutanoate  (cytosol)

11. (S)-2-Aceto-2-hydroxybutanoate:NADP+ oxidoreductase (isomerizing), EC 1.1.1.86, 5.4.99.3
   2-Aceto-2-hydroxybutanoate ⇌ (R)-3-Hydroxy-3-methyl-2-oxopentanoate  (cytosol)

12. (R)-2,3-Dihydroxy-3-methylpentanoate:NADP+ oxidoreductase, EC 1.1.1.86
   NADPH + H+ + (R)-3-Hydroxy-3-methyl-2-oxopentanoate → NADP + 2,3-Dihydroxy-3-methylvalerate  (cytosol)

13. (R)-2,3-Dihydroxy-3-methylpentanoate hydro-lyase, EC 4.2.1.9
   2,3-Dihydroxy-3-methylvalerate → H2O + 3MOP  (cytosol)